Organism: Merismopedia glauca CCAP 1448/3. Proteins placed by automatic annotation (unreviewed entries).

Member: 3-deoxy-8-phosphooctulonate synthase (EC 2.5.1.55). Genes: kdsA (C7B64_05215, A0A2T1C7B0)
  D-arabinose 5-phosphate + phosphoenolpyruvate + H2O = 3-deoxy-alpha-D-manno-2-octulosonate-8-phosphate + phosphate [RHEA:14053]

Pathway: lipopolysaccharide biosynthesis (bacterial outer membrane biogenesis) in Merismopedia glauca CCAP 1448/3.
